# RNA processing > pre-mRNA splicing > spliceosome-associated non-snRNP factor activities > splicing factor (RS31/40/41)

Organism: Cardamine hirsuta
Source: MapMan bin assignment (PLAZA 5.0)

Genes assigned to this bin (5):
CARHR000010, CARHR172190, CARHR232900, CARHR232910, CARHR264980

Identifier: 16.2.6.3
Parent bin: RNA processing > pre-mRNA splicing > spliceosome-associated non-snRNP factor activities
